1944636.3 (emmamglass/ProbioticsAndWomensHealth): D-Glutamine and D-glutamate metabolism
Organism: Parabacteroides provencensis
4 reactions and 5 genes.
The model file names no subsystems; reactions are grouped by the subsystem or pathway that their identifiers have in BiGG, VMH, KEGG or MetaCyc, so a group may be only a fragment of its pathway.
Identifiers like parc:CI960_01665 are KEGG genes, often of other species, which seem to stand in for this genome's matching genes.

1. Glutamate Racemase (rxn00193_c), EC 5.1.1.3
   L-Glutamate ⇌ D-Glutamate  (cytosol)
   Genes: parc:CI960_01665

2. UDP-N-acetylmuramoyl-L-alanine:D-glutamate ligase(ADP-forming) (rxn02008_c), EC 6.3.2.9
   UDP-N-acetylmuramoyl-L-alanine + ATP + D-Glutamate → UDP-N-acetylmuramoyl-L-alanyl-D-glutamate + ADP + Phosphate + H+  (cytosol)
   Genes: pdi:BDI_2489

3. UDP-N-acetylmuramate:L-alanine ligase (ADP-forming) (rxn02286_c), EC 6.3.2.8
   UDP-MurNAc + ATP + L-Alanine → ADP + Phosphate + H+ + UDP-N-acetylmuramoyl-L-alanine  (cytosol)
   Genes: pdi:BDI_2486 or hor:Hore_09100

4. D-Glutamine amidohydrolase (rxn01153_c), EC 3.5.1.2, 3.5.1.35, 3.5.1.38
   D-Glutamine + H2O → NH3 + D-Glutamate  (cytosol)
   Genes: pdi:BDI_0820